Pathway: Viral life cycle - HIV-1 - Frankliniella occidentalis (western flower thrips)
KEGG pathway foc03250
Organism: Frankliniella occidentalis (western flower thrips) (Eukaryotes > Animals > Insects > other Insecta)
The steps and any description are KEGG's general ones. This genome's genes are matched to them by orthology.
Class: Genetic Information Processing > Information processing in viruses

Interactions and regulation (reference wiring, genes placed by orthology):
* Hrs binds TSG101.
* Tnpo-SR binds Cpsf6.
* Cpsf6 binds Tnpo-SR.
* Ran binds emb.
* Cdk9 phosphorylates Nelf-A group (Nelf-A, NELF-B, TH1, Nelf-E) and Spt5/113210511 [SUPT4H1]/113210889 [SUPT4H1].

Genes:
* Fur2 (113202058): furin [K01349; EC 3.4.21.75]
* BicD (113202650): protein bicaudal D [K18739]
* Vps20 (113203247): charged multivesicular body protein 6 [K12195]
* Nelf-A (113203429): negative elongation factor A [K15179]
* 113203482: deoxynucleoside triphosphate triphosphohydrolase SAMHD1-like isoform X1 [K22544; EC 3.1.5.-]
* CycT (113203657): cyclin T [K15188]
* TH1 (113203939): negative elongation factor C/D [K15181]
* 113204233: uncharacterized protein LOC113204233 [K12196]
* 113204564: PC4 and SFRS1-interacting protein [K25057]
* shrb (113204705): charged multivesicular body protein 4b [K12194]
* nej (113205054): E1A/CREB-binding protein [K04498; EC 2.3.1.48]
* Cdk9 (113205515): cyclin-dependent kinase 9 [K02211; EC 2.7.11.22, 2.7.11.23]
* Snr1 (113206856): SWI/SNF-related matrix-associated actin-dependent regulator of chromatin subfamily B member 1 [K11648]
* Gcn5 (113207897): histone acetyltransferase [K06062; EC 2.3.1.48]
* Ran (113207906): GTP-binding nuclear protein Ran [K07936]
* Spt5 (113208069): transcription elongation factor SPT5 [K15172]
* NELF-B (113208073): negative elongation factor B [K15180]
* 113208302: PC4 and SFRS1-interacting protein [K25057]
* Tnpo-SR (113208678): transportin-3 [K15436]
* TSG101 (113209288): tumor susceptibility gene 101 protein isoform X2 [K12183]
* 113209561: furin [K01349; EC 3.4.21.75]
* 113209954: deoxynucleoside triphosphate triphosphohydrolase SAMHD1-like isoform X1 [K22544; EC 3.1.5.-]
* Hrs (113210226): hepatocyte growth factor-regulated tyrosine kinase substrate [K12182]
* Cpsf6 (113210251): cleavage and polyadenylation specificity factor subunit 6/7 [K14398]
* 113210511: transcription elongation factor SPT4 [K15171]
* 113210889: transcription elongation factor SPT4 [K15171]
* 113211281: peptidyl-prolyl cis-trans isomerase NIMA-interacting 1 [K09578; EC 5.2.1.8]
* Nup153 (113211515): nuclear pore complex protein Nup153 [K14296]
* Nup358 (113211681): E3 SUMO-protein ligase RanBP2 [K12172; EC 2.3.2.-]
* 113212500: YEATS domain-containing protein 1/3 [K15187]
* emb (113212983): exportin-1 [K14290]
* 113213681: furin [K01349; EC 3.4.21.75]
* Vps4 (113213822): vacuolar protein sorting-associated protein 4 [K12196]
* ALiX (113215192): programmed cell death 6-interacting protein [K12200]
* Su(Tpl) (113215422): RNA polymerase II elongation factor ELL [K15183]
* Nelf-E (113216771): negative elongation factor E [K15182]

Related pathways:
* Nucleocytoplasmic transport; Endocytosis
